MapMan bin: Amino acid metabolism > aspartate group amino acid biosynthesis > aspartate-derived amino acids > methionine > S-methylmethionine cycle > homocysteine S-methyltransferase
Species: Zea mays
Database: MapMan bin assignment (MapMan store resource 537)
Identifier: 4.2.2.6.3.1
Parent bin: Amino acid metabolism > aspartate group amino acid biosynthesis > aspartate-derived amino acids > methionine > S-methylmethionine cycle

Genes assigned to this bin (7):
HMT-3, LOC541873, LOC541874, LOC541876, Zm00001d001836, Zm00001d020581, Zm00001d049837
